Organism: Colocasia esculenta. Proteins placed by automatic annotation (unreviewed entries).

Member: deoxyhypusine monooxygenase (EC 1.14.99.29). Genes: Taro_041315 (A0A843WPG9)
  [eIF5A protein]-deoxyhypusine + AH2 + O2 = [eIF5A protein]-hypusine + A + H2O [RHEA:14101]

Pathway: eIF5A hypusination (protein modification) in Colocasia esculenta.
